A KEGG organism pathway
Organism: Brevibacillus humidisoli (Prokaryotes > Bacteria > Bacilli > Brevibacillus)
Projected from a reference pathway through KEGG orthologs, so not all of it need apply to this organism.

## Reactions
* Xylitol <=> D-Xylulose. Xylitol + NAD+ <=> D-Xylulose + NADH + H+ (R01896, EC 1.1.1.14). Catalysed by L-iditol 2-dehydrogenase: LOK74_17960, LOK74_17965.
* D-Xylulose <=> D-Xylulose 5-phosphate. ATP + D-Xylulose <=> ADP + D-Xylulose 5-phosphate (R01639, EC 2.7.1.17). Catalysed by xylulokinase: LOK74_17305, xylB (LOK74_19955).
* D-Glucose 1-phosphate => UDP-glucose. UTP + D-Glucose 1-phosphate <=> Diphosphate + UDP-glucose (R00289, EC 2.7.7.9). Catalysed by UTP--glucose-1-phosphate uridylyltransferase: LOK74_08255.
* D-Tagaturonate => D-Altronate. D-Altronate + NAD+ <=> D-Tagaturonate + NADH + H+ (R02555, EC 1.1.1.58). Catalysed by tagaturonate reductase: LOK74_20000.
* D-Altronate => 2-Dehydro-3-deoxy-D-gluconate. D-Altronate <=> 2-Dehydro-3-deoxy-D-gluconate + H2O (R01540, EC 4.2.1.7). Catalysed by altronate hydrolase: LOK74_20005; altronate dehydratase small subunit: LOK74_02300, LOK74_12615; altronate dehydratase large subunit: LOK74_02295, LOK74_12610.
* 2-Dehydro-3-deoxy-D-xylonate => 2,5-Dioxopentanoate. 2-Dehydro-3-deoxy-D-xylonate <=> 2,5-Dioxopentanoate + H2O (R09186, EC 4.2.1.141). Catalysed by 2-dehydro-3-deoxy-D-arabinonate dehydratase: LOK74_02305.
* 2,5-Dioxopentanoate => 2-Oxoglutarate. 2,5-Dioxopentanoate + NAD+ + H2O <=> 2-Oxoglutarate + NADH + H+ (R11768, EC 1.2.1.-). Catalysed by alpha-ketoglutaric semialdehyde dehydrogenase: LOK74_02290, LOK74_14950, LOK74_16015.
* D-Xylose <=> D-Xylulose (R01432, EC 5.3.1.5). Catalysed by xylose isomerase: xylA (LOK74_19960).
* 5-Dehydro-4-deoxy-D-glucuronate <=> (4S)-4,6-Dihydroxy-2,5-dioxohexanoate (R04383, EC 5.3.1.17). Catalysed by 4-deoxy-L-threo-5-hexosulose-uronate ketol-isomerase: kduI (LOK74_11755).
* 2-Dehydro-3-deoxy-D-gluconate <=> (4S)-4,6-Dihydroxy-2,5-dioxohexanoate. 2-Dehydro-3-deoxy-D-gluconate + NAD+ <=> (4S)-4,6-Dihydroxy-2,5-dioxohexanoate + NADH + H+ (R01542, EC 1.1.1.127). Catalysed by 2-dehydro-3-deoxy-D-gluconate 5-dehydrogenase: LOK74_11740.
* D-Ribulose 5-phosphate <=> D-Xylulose 5-phosphate (R01529, EC 5.1.3.1). Catalysed by ribulose-phosphate 3-epimerase: rpe (LOK74_05690).
* D-Ribulose 1-phosphate <=> Glycerone phosphate + Glycolaldehyde (R12696, EC 4.1.2.17). Catalysed by L-fuculose-phosphate aldolase: LOK74_17680.
* L-Ribulose 5-phosphate <=> D-Xylulose 5-phosphate (R05850, EC 5.1.3.4). Catalysed by L-ribulose-5-phosphate 4-epimerase: LOK74_07635.

This pathway is Pentose and glucuronate interconversions - Brevibacillus humidisoli.
KEGG pathway bhui00040
Class: Metabolism > Carbohydrate metabolism
